# LOC105157341 targets

Organism: Sesamum indicum
Source: PlantRegMap
Method: promoter motif matches that lie in conserved elements or pass the FunTFBS conservation filter

Targets with a functional binding site (FunTFBS) (3):
LOC105160989, LOC105165761, LOC105171896

Targets with a motif in a conserved element (34):
LOC105155712, LOC105155819, LOC105157489, LOC105157513, LOC105161626, LOC105161763, LOC105161920, LOC105162138, LOC105162627, LOC105164495, LOC105166047, LOC105167013, LOC105168409, LOC105169547, LOC105169972, LOC105171327, LOC105172105, LOC105173058, LOC105173939, LOC105174816, LOC105175102, LOC105175461, LOC105175579, LOC105176313, LOC105176353,
LOC105176589, LOC105177000, LOC105179163, LOC105179449, LOC105179648, LOC105179972, LOC105180263, rps16, TRNAF-GAA
